Propanoate degradation in Paraburkholderia sartisoli

Class: Organic acid metabolism. Proteins placed by automatic annotation (unreviewed entries).

Member: aconitate hydratase (EC 4.2.1.3); 2-methylcitrate dehydratase (EC 4.2.1.79). Genes: SAMN05192564_1063 (A0A1H4GG16), SAMN05192564_1161 (A0A1H4HSU9)
  citrate = D-threo-isocitrate [RHEA:10336]
  (2S,3S)-2-methylcitrate = 2-methyl-cis-aconitate + H2O [RHEA:17725]
Member: methylisocitrate lyase (EC 4.1.3.30). Genes: prpB (SAMN05192564_109171, A0A1H4HIQ8)
  (2S,3R)-3-hydroxybutane-1,2,3-tricarboxylate = pyruvate + succinate [RHEA:16809]
